# Primary immunodeficiency - Delphinapterus leucas (beluga whale)
KEGG pathway dle05340
Organism: Delphinapterus leucas (beluga whale) (Eukaryotes > Animals > Mammals > Artiodactyla)
Projected from a reference pathway through KEGG orthologs, so not all of it need apply to this organism.
Class: Human Diseases > Immune disease

Primary immunodeficiencies (PIs) are a heterogeneous group of disorders, which affect cellular and humoral immunity or non-specific host defense mechanisms mediated by complement proteins, and cells such as phagocytes and natural killer (NK) cells. These disorders of the immune system cause increased susceptibility to infection, autoimmune disease, and malignancy. Most of PIs are due to genetic defects that affect cell maturation or function at different levels during hematopoiesis. Disruption of the cellular immunity is observed in patients with defects in T cells or both T and B cells. These cellular immunodeficiencies comprise 20% of all PIs. Disorders of humoral immunity affect B-cell differentiation and antibody production. They account for 70% of all PIs.

Genes:
UNG (111162817): uracil-DNA glycosylase [K03648; EC 3.2.2.27]
111162994: immunoglobulin lambda-like polypeptide 5 isoform X1 [K06554]
CIITA (111163553): MHC class II transactivator isoform X1 [K08060; EC 2.7.11.1]
CD40LG (111164543): CD40 ligand [K03161]
CD8A (111165407): T-cell surface glycoprotein CD8 alpha chain isoform X1 [K06458]
CD8B (111165417): T-cell surface glycoprotein CD8 beta chain [K06459]
RFXANK (111166539): DNA-binding protein RFXANK isoform X1 [K08062]
JAK3 (111166590): tyrosine-protein kinase JAK3 [K11218; EC 2.7.10.2]
CD3E (111166898): T-cell surface glycoprotein CD3 epsilon chain [K06451]
CD3D (111166923): T-cell surface glycoprotein CD3 delta chain [K06450]
TNFRSF13B (111167756): tumor necrosis factor receptor superfamily member 13B isoform X1 [K05150]
IL2RG (111167807): cytokine receptor common subunit gamma isoform X1 [K05070]
PTPRC (111168330): receptor-type tyrosine-protein phosphatase C isoform X1 [K06478; EC 3.1.3.48]
RFX5 (111169773): DNA-binding protein RFX5 isoform X1 [K08061]
CD40 (111170146): tumor necrosis factor receptor superfamily member 5 isoform X1 [K03160]
IKBKG (111170969): NF-kappa-B essential modulator isoform X1 [K07210]
ICOS (111171756): inducible T-cell costimulator isoform X1 [K06713]
BLNK (111172455): B-cell linker protein isoform X1 [K07371]
RFXAP (111175071): regulatory factor X-associated protein [K08063]
LCK (111175513): tyrosine-protein kinase Lck [K05856; EC 2.7.10.2]
CD4 (111176687): T-cell surface glycoprotein CD4 [K06454]
AICDA (111176735): single-stranded DNA cytosine deaminase [K10989; EC 3.5.4.38]
DCLRE1C (111178088): protein artemis isoform X1 [K10887; EC 3.1.-.-]
BTK (111178233): tyrosine-protein kinase BTK isoform X1 [K07370; EC 2.7.10.2]
TAP2 (111178659): antigen peptide transporter 2 isoform X1 [K05654; EC 7.4.2.14]
TAP1 (111178660): antigen peptide transporter 1 isoform X1 [K05653; EC 7.4.2.14]
RAG2 (111179768): V(D)J recombination-activating protein 2 [K10988]
RAG1 (111179771): V(D)J recombination-activating protein 1 [K10628; EC 2.3.2.27]
CD79A (111180800): B-cell antigen receptor complex-associated protein alpha chain [K06506]
CD19 (111182200): B-lymphocyte antigen CD19 isoform X1 [K06465]
ADA (111184148): adenosine deaminase isoform X1 [K01488; EC 3.5.4.4]
AIRE (111186205): autoimmune regulator [K10603]
TNFRSF13C (111186425): tumor necrosis factor receptor superfamily member 13C isoform X1 [K05151]
ORAI1 (111186877): calcium release-activated calcium channel protein 1 [K16056]
ZAP70 (111187417): tyrosine-protein kinase ZAP-70 [K07360; EC 2.7.10.2]
IL7R (111187554): interleukin-7 receptor subunit alpha isoform X1 [K05072]

Diseases:
Primary immunodeficiency disease (H01725)

Related pathways:
Hematopoietic cell lineage; T cell receptor signaling pathway; B cell receptor signaling pathway
